Nitrate reduction (assimilation) in Paraoerskovia marina

Class: Nitrogen metabolism. Proteins placed by automatic annotation (unreviewed entries).

Member: assimilatory sulfite reductase (ferredoxin) (EC 1.8.7.1). Genes: SAMN04489860_2657 (A0A1H1VZS7)
  hydrogen sulfide + 6 oxidized [2Fe-2S]-[ferredoxin] + 3 H2O = sulfite + 6 reduced [2Fe-2S]-[ferredoxin] + 7 H(+) [RHEA:23132]
